Selenocompound metabolism - Heyndrickxia coagulans 2-6
KEGG pathway bck00450
Organism: Heyndrickxia coagulans 2-6 (Prokaryotes > Bacteria > Bacilli > Heyndrickxia)
Projected from a reference pathway through KEGG orthologs, so not all of it need apply to this organism.
Class: Metabolism > Metabolism of other amino acids

## Reactions
* L-Selenocysteine => L-Alanine + Hydrogen selenide. L-Selenocysteine + Reduced acceptor <=> Hydrogen selenide + L-Alanine + Acceptor (R03599, EC 4.4.1.16). Catalysed by cysteine desulfurase / selenocysteine lyase: BCO26_2190.
* Hydrogen selenide => Selenophosphoric acid. ATP + Hydrogen selenide + H2O <=> AMP + Selenophosphoric acid + Orthophosphate (R03595, EC 2.7.9.3). Catalysed by selenide, water dikinase: BCO26_1454.
* Selenate => Adenylyl selenate. ATP + Selenate <=> Diphosphate + Adenylyl selenate (R04929, EC 2.7.7.4). Catalysed by sulfate adenylyltransferase: BCO26_0152.
* L-Selenocysteine => L-Selenocystathionine. O-Phosphorylhomoserine + L-Selenocysteine <=> L-Selenocystathionine + Orthophosphate (R04944, EC 2.5.1.48). Catalysed by cystathionine gamma-synthase: metC (BCO26_0496).
* L-Selenocystathionine => Selenohomocysteine. L-Selenocystathionine + H2O <=> Selenohomocysteine + Ammonia + Pyruvate (R04941, EC 4.4.1.13). Catalysed by cysteine-S-conjugate beta-lyase: BCO26_0497; cysteine-S-conjugate beta-lyase: BCO26_0263.
* Selenohomocysteine => L-Selenomethionine. Selenohomocysteine + 5-Methyltetrahydropteroyltri-L-glutamate <=> L-Selenomethionine + Tetrahydropteroyltri-L-glutamate (R09365, EC 2.1.1.13, 2.1.1.14). Catalysed by 5-methyltetrahydrofolate--homocysteine methyltransferase: BCO26_0331; 5-methyltetrahydropteroyltriglutamate--homocysteine methyltransferase: BCO26_2593; methionine synthase / methylenetetrahydrofolate reductase (NADH): BCO26_0330.
* L-Selenomethionine => Selenomethionyl-tRNA(Met). ATP + L-Selenomethionine + tRNA(Met) <=> AMP + Diphosphate + Selenomethionyl-tRNA(Met) (R04773, EC 6.1.1.10). Catalysed by methionyl-tRNA synthetase: BCO26_0023.
* L-Selenocysteine => L-Selenocystathionine. O-Succinyl-L-homoserine + L-Selenocysteine <=> L-Selenocystathionine + Succinate (R04946, EC 2.5.1.48). Catalysed by cystathionine gamma-synthase: metC.
* Selenite => Hydrogen selenide. Hydrogen selenide + 3 NADP+ + 3 H2O <=> Selenite + 3 NADPH + 5 H+ (R03596, EC 1.8.1.9). Catalysed by thioredoxin reductase (NADPH): trxB (BCO26_0729), BCO26_1320, BCO26_2513.
* Methylselenic acid => Methaneselenol. 2 NADPH + 2 H+ + Methylselenic acid <=> 2 NADP+ + 2 H2O + Methaneselenol (R09372, EC 1.8.1.9). Catalysed by thioredoxin reductase (NADPH): trxB, BCO26_1320, BCO26_2513.

## Compounds on the reference map, across all species
Protein; L-Alanine; Hydrogen selenide; Dimethyl selenide; Selenophosphoric acid; L-Selenomethionine; Selenomethionyl-tRNA(Met); Selenite; Adenylyl selenate; L-Selenocysteine; Se-Methyl-L-selenocysteine; Se-Methylselenomethionine; gamma-Glutamyl-Se-methylselenocysteine; Selenate; Selenohomocysteine; L-Selenocystathionine; Methaneselenol; L-Seryl-tRNA(Sec); L-Selenocysteinyl-tRNA(Sec); O-Phosphoseryl-tRNA(Sec); Selenodiglutathione; Glutathioselenol; Trimethylselenonium; 1-Methylseleno-N-acetyl-D-galactosamine; Methylselenic acid; Methylselenopyruvate; Methylselenocysteine Se-oxide
